# Virion - Ebolavirus, Lyssavirus and Morbillivirus - Centruroides sculpturatus (bark scorpion)
KEGG pathway cscu03265
Organism: Centruroides sculpturatus (bark scorpion) (Eukaryotes > Animals > other Arthropods > Chelicerates)
The steps and any description are KEGG's general ones. This genome's genes are matched to them by orthology.
Class: Genetic Information Processing > Information processing in viruses

## Genes
* 111618823: Niemann-Pick C1 protein-like isoform X1 [K12385]
* 111625477: Niemann-Pick C1 protein-like [K12385]
* 111628914: uncharacterized protein LOC111628914 [K12385]
* 111634998: fasciclin-2-like [K06491]
